A KEGG organism pathway
Organism: Schaalia meyeri (Prokaryotes > Bacteria > Actinomycetota > Schaalia)
Genes are placed on KEGG's reference pathway by orthology. The organism may not use every step.

## Reaction sequence 1
1. Pantothenate => D-4'-Phosphopantothenate. ATP + Pantothenate <=> ADP + D-4'-Phosphopantothenate (R03018, EC 2.7.1.33). Catalysed by type I pantothenate kinase: ADJ76_00545.
2. D-4'-Phosphopantothenate => (R)-4'-Phosphopantothenoyl-L-cysteine. CTP + D-4'-Phosphopantothenate + L-Cysteine <=> CMP + Diphosphate + (R)-4'-Phosphopantothenoyl-L-cysteine (R04231, EC 6.3.2.5). Catalysed by phosphopantothenoylcysteine decarboxylase / phosphopantothenate---cysteine ligase: ADJ76_03215.
3. (R)-4'-Phosphopantothenoyl-L-cysteine => Pantetheine 4'-phosphate. (R)-4'-Phosphopantothenoyl-L-cysteine <=> Pantetheine 4'-phosphate + CO2 (R03269, EC 4.1.1.36). Catalysed by phosphopantothenoylcysteine decarboxylase / phosphopantothenate---cysteine ligase: ADJ76_03215.
4. Pantetheine 4'-phosphate <=> Dephospho-CoA. ATP + Pantetheine 4'-phosphate <=> Diphosphate + Dephospho-CoA (R03035, EC 2.7.7.3). Catalysed by pantetheine-phosphate adenylyltransferase: ADJ76_02230.
5. Dephospho-CoA => CoA. ATP + Dephospho-CoA <=> ADP + CoA (R00130, EC 2.7.1.24). Catalysed by dephospho-CoA kinase: ADJ76_02915.

## Reaction sequence 2 (genes listed for only part of it)
1. L-Valine <=> 3-Methyl-2-oxobutanoic acid. L-Valine + 2-Oxoglutarate <=> 3-Methyl-2-oxobutanoic acid + L-Glutamate (R01214, EC 2.6.1.42). Catalysed by branched-chain amino acid aminotransferase: ADJ76_04665.
2. 3-Methyl-2-oxobutanoic acid => 2-Dehydropantoate. 5,10-Methylenetetrahydrofolate + 3-Methyl-2-oxobutanoic acid + H2O <=> Tetrahydrofolate + 2-Dehydropantoate (R01226, EC 2.1.2.11). Catalysed by 3-methyl-2-oxobutanoate hydroxymethyltransferase: ADJ76_03580.
3. 2-Dehydropantoate <=> (R)-Pantoate. Reaction R02472. No gene is listed for this step.
4. New starting compound: L-Aspartate => beta-Alanine. L-Aspartate <=> beta-Alanine + CO2 (R00489, EC 4.1.1.11). Catalysed by aspartate 1-decarboxylase: ADJ76_00155.
5. (R)-Pantoate + beta-Alanine => Pantothenate. ATP + (R)-Pantoate + beta-Alanine <=> AMP + Diphosphate + Pantothenate (R02473, EC 6.3.2.1). Catalysed by pantoate--beta-alanine ligase: ADJ76_00150.

## Further reactions
  CoA + Apo-[acyl-carrier protein] => Acyl-carrier protein + Adenosine 3',5'-bisphosphate. CoA + Apo-[acyl-carrier protein] <=> Adenosine 3',5'-bisphosphate + Acyl-carrier protein (R01625, EC 2.7.8.7). Catalysed by holo-[acyl-carrier protein] synthase: ADJ76_03975.
  Pyruvate => (S)-2-Acetolactate. (S)-2-Acetolactate + CO2 <=> 2 Pyruvate (R00226, EC 2.2.1.6). Catalysed by acetolactate synthase I/II/III large subunit: ADJ76_01830; acetolactate synthase I/III small subunit: ADJ76_01835.
  (S)-2-Acetolactate => (R)-2,3-Dihydroxy-3-methylbutanoate. (R)-2,3-Dihydroxy-3-methylbutanoate + NADP+ <=> (S)-2-Acetolactate + NADPH + H+ (R04439, EC 1.1.1.86). Catalysed by ketol-acid reductoisomerase: ADJ76_01840.
  (R)-2,3-Dihydroxy-3-methylbutanoate => 3-Methyl-2-oxobutanoic acid. (R)-2,3-Dihydroxy-3-methylbutanoate <=> 3-Methyl-2-oxobutanoic acid + H2O (R04441, EC 4.2.1.9). Catalysed by dihydroxy-acid dehydratase: ADJ76_04640.
  Pantetheine => Pantetheine 4'-phosphate. ATP + Pantetheine <=> ADP + Pantetheine 4'-phosphate (R02971, EC 2.7.1.33). Catalysed by type I pantothenate kinase: ADJ76_00545.
  N-((R)-Pantothenoyl)-L-cysteine => (R)-4'-Phosphopantothenoyl-L-cysteine. ATP + N-((R)-Pantothenoyl)-L-cysteine <=> ADP + (R)-4'-Phosphopantothenoyl-L-cysteine (R04391, EC 2.7.1.33). Catalysed by type I pantothenate kinase: ADJ76_00545.

The pathway described above: Pantothenate and CoA biosynthesis - Schaalia meyeri
KEGG pathway amy00770
Class: Metabolism > Metabolism of cofactors and vitamins

## Modules complete in this genome
  Valine/isoleucine biosynthesis, pyruvate => valine / 2-oxobutanoate => isoleucine (M00019)
  Coenzyme A biosynthesis, pantothenate => CoA (M00120)
